Phospholipid metabolism in Spiroplasma mirum ATCC 29335

Class: Lipid metabolism. Proteins placed by automatic annotation (unreviewed entries).

Member: acyl phosphate:glycerol-3-phosphate acyltransferase (EC 2.3.1.275). Genes: plsY (P344_03360, W0GQT4), plsY (P344_04960, W0GRQ1)
  an acyl phosphate + sn-glycerol 3-phosphate = a 1-acyl-sn-glycero-3-phosphate + phosphate [RHEA:34075]
Member: phosphate acyltransferase (EC 2.3.1.274). Genes: plsX (P344_00995, W0GPT5)
  a fatty acyl-[ACP] + phosphate = an acyl phosphate + holo-[ACP] [RHEA:42292]
